# Streptomycin biosynthesis - Staphylococcus lutrae
KEGG pathway slz00521
Organism: Staphylococcus lutrae (Prokaryotes > Bacteria > Bacilli > Staphylococcus)
Projected from a reference pathway through KEGG orthologs, so not all of it need apply to this organism.
Class: Metabolism > Biosynthesis of other secondary metabolites

Streptomycin is an aminocyclitol-aminoglycoside antibiotic produced by Streptomyces griseus. Streptomycin consists of aminocyclitol (streptidine), 6-deoxyhexose (streptose), and N-methyl-L-glucosamine moieties, which are formed by independent biosynthetic pathways. All of the moieties are derived from D-glucose. The streptidine moiety is synthesized via myo-inositol, which is then oxidized at C-1 and transaminated to give scyllo-inosamine. After phosphorylation, the compound is transamidinated by arginine. The same procedure is repeated at the C-3 position. The streptose moiety is made from D-glucose via a dTDP-glucose pathway. The exact biosynthetic route for the N-methyl-L-glucosamine moiety is unknown, though the biosynthetic gene cluster have been proposed.

Reactions:
  D-Glucose 1-phosphate <=> D-Glucose 6-phosphate (R08639, EC 5.4.2.2). Catalysed by phosphoglucomutase: B5P37_09290.
  1D-myo-Inositol 3-phosphate => myo-Inositol. 1D-myo-Inositol 3-phosphate + H2O <=> myo-Inositol + Orthophosphate (R01187, EC 3.1.3.25). Catalysed by myo-inositol-1(or 4)-monophosphatase: B5P37_09595, B5P37_03665.
  myo-Inositol => 2,4,6/3,5-Pentahydroxycyclohexanone. myo-Inositol + NAD+ <=> 2,4,6/3,5-Pentahydroxycyclohexanone + NADH + H+ (R01183, EC 1.1.1.18). Catalysed by myo-inositol 2-dehydrogenase / D-chiro-inositol 1-dehydrogenase: B5P37_04950, B5P37_04965.
  D-Glucose => D-Glucose 6-phosphate. ATP + D-Glucose <=> ADP + D-Glucose 6-phosphate (R00299, EC 2.7.1.2). Catalysed by glucokinase: B5P37_00065.
